Vesicle trafficking > exocytic trafficking > exocytosis regulation > Exocyst-associated SCD complex > component SCD2
Tarenaya hassleriana, MapMan bin assignment (PLAZA 5.0)

Identifier: 22.5.2.1.2
Parent bin: Vesicle trafficking > exocytic trafficking > exocytosis regulation > Exocyst-associated SCD complex

Genes assigned to this bin (6):
THA.LOC104802815 THA.LOC104808047 THA.LOC104818173 THA.LOC104818662 THA.LOC104821536 THA.LOC104825466
